# Photosynthesis > photophosphorylation > cyclic electron flow

Organism: Lotus japonicus
Source: MapMan bin assignment (PLAZA 5.0)

Photosynthesis > photophosphorylation > cyclic electron flow > PGR5-PGRL1 complex (3):
- Lj2g0000892
- Lj4g0003870
- Lj6g0012692

Identifier: 1.1.6
Parent bin: Photosynthesis > photophosphorylation
Child terms with annotated genes: Photosynthesis > photophosphorylation > cyclic electron flow > PGR5-PGRL1 complex (3)
